Pathway: Propanoate metabolism - Cysteiniphilum sp. QT6929
KEGG pathway cys00640
Organism: Cysteiniphilum sp. QT6929 (Prokaryotes > Bacteria > other Gammaproteobacteria > Cysteiniphilum)
The steps and any description are KEGG's general ones. This genome's genes are matched to them by orthology.
Class: Metabolism > Carbohydrate metabolism

Reactions:
  Propanoyl-CoA <=> Propionyladenylate. Propionyladenylate + CoA <=> AMP + Propanoyl-CoA (R00926, EC 6.2.1.1). Catalysed by acetyl-CoA synthetase: NYP54_00185, acs (NYP54_10695).
  Propionyladenylate <=> Propanoate. ATP + Propanoate <=> Diphosphate + Propionyladenylate (R01354, EC 6.2.1.1). Catalysed by acetyl-CoA synthetase: NYP54_00185, acs.
  Propanoyl phosphate <=> Propanoyl-CoA. Propanoyl-CoA + Orthophosphate <=> Propanoyl phosphate + CoA (R00921, EC 2.3.1.8). Catalysed by phosphate acetyltransferase: pta (NYP54_04350).
  Thiamin diphosphate + 2-Oxobutanoate => 2-(alpha-Hydroxypropyl)thiamine diphosphate. 2-Oxobutanoate + Thiamin diphosphate <=> 2-(alpha-Hydroxypropyl)thiamine diphosphate + CO2 (R10996, EC 1.2.4.4). Catalysed by 2-oxoisovalerate dehydrogenase E1 component: NYP54_02015.
  2-(alpha-Hydroxypropyl)thiamine diphosphate + Enzyme N6-(lipoyl)lysine <=> Enzyme N6-(S-propyldihydrolipoyl)lysine + Thiamin diphosphate (R10997, EC 1.2.4.4). Catalysed by 2-oxoisovalerate dehydrogenase E1 component: NYP54_02015.
  Enzyme N6-(dihydrolipoyl)lysine => Enzyme N6-(lipoyl)lysine. Enzyme N6-(dihydrolipoyl)lysine + NAD+ <=> Enzyme N6-(lipoyl)lysine + NADH + H+ (R07618, EC 1.8.1.4). Catalysed by dihydrolipoyl dehydrogenase: lpdA (NYP54_02850).
  Propanoate <=> Propanoyl phosphate. ATP + Propanoate <=> ADP + Propanoyl phosphate (R01353, EC 2.7.2.1). Catalysed by acetate kinase: NYP54_04345.
  beta-Alanine <=> 3-Oxopropanoate. beta-Alanine + 2-Oxoglutarate <=> 3-Oxopropanoate + L-Glutamate (R00908, EC 2.6.1.19). Catalysed by 4-aminobutyrate aminotransferase / (S)-3-amino-2-methylpropionate transaminase / 5-aminovalerate transaminase: NYP54_09875.
  Acetyl-CoA => Malonyl-CoA. ATP + Acetyl-CoA + HCO3- <=> ADP + Orthophosphate + Malonyl-CoA (R00742, EC 6.4.1.2). Catalysed by acetyl-CoA carboxylase, biotin carboxylase subunit: accC (NYP54_07930); acetyl-CoA carboxylase carboxyl transferase subunit alpha: NYP54_00950; acetyl-CoA carboxylase carboxyl transferase subunit beta: accD (NYP54_10285); acetyl-CoA carboxylase biotin carboxyl carrier protein: accB (NYP54_07935).
  (S)-Methylmalonyl-CoA => Propanoyl-CoA. (S)-Methylmalonyl-CoA <=> Propanoyl-CoA + CO2 (R00923, EC 4.1.1.-). Catalysed by methylmalonyl-CoA decarboxylase: NYP54_01780.
  Succinate <=> Succinyl-CoA. ATP + Succinate + CoA <=> ADP + Orthophosphate + Succinyl-CoA (R00405, EC 6.2.1.5). Catalysed by succinyl-CoA synthetase alpha subunit: sucD (NYP54_07445).
  Methylglyoxal => Hydroxyacetone. Methylglyoxal + NADPH + H+ <=> Hydroxyacetone + NADP+ (R02528, EC 1.1.1.-). Catalysed by NADP-dependent alcohol dehydrogenase: NYP54_01585.
